L-homocysteine biosynthesis in Schumannella soli

Class: Amino-acid biosynthesis. Proteins placed by automatic annotation (unreviewed entries).

Sub-pathway: L-homocysteine from S-adenosyl-L-homocysteine
Step 1 of 1: adenosylhomocysteinase (EC 3.13.2.1). Genes: ahcY (FJ657_00445, A0A506Y5B5)
  S-adenosyl-L-homocysteine + H2O = L-homocysteine + adenosine [RHEA:21708]
